Menaquinone biosynthesis in Promethearchaeum syntrophicum

Genome GCF_008000775.1 (Asgardarchaeota); 3 of 12 orthologous groups present.

- MenH, 2-succinyl-6-hydroxy-2,4-cyclohexadiene-1-carboxylate synthase (COG0596; EC 4.2.99.20): DSAG12_RS00220 (WP_147661197.1, 836 aa), DSAG12_RS00635 (WP_147661276.1, 268 aa), DSAG12_RS01035 (WP_162306495.1, 276 aa), DSAG12_RS01090 (WP_147661365.1, 289 aa), DSAG12_RS01600 (WP_147661465.1, 285 aa), DSAG12_RS06045 (WP_147662308.1, 316 aa), DSAG12_RS06080 (WP_147662315.1, 260 aa), DSAG12_RS08245 (WP_147662736.1, 306 aa), DSAG12_RS10910 (WP_147663253.1, 279 aa), DSAG12_RS14130 (WP_162306743.1, 298 aa), DSAG12_RS15520 (WP_147664205.1, 299 aa), DSAG12_RS16575 (WP_147664410.1, 264 aa), DSAG12_RS16590 (WP_162306801.1, 179 aa), DSAG12_RS18890 (WP_147664856.1, 327 aa)
  5-enolpyruvoyl-6-hydroxy-2-succinyl-cyclohex-3-ene-1-carboxylate = (1R,6R)-6-hydroxy-2-succinyl-cyclohexa-2,4-diene-1-carboxylate + pyruvate
- MenE/FadK, O-succinylbenzoic acid-CoA ligase (COG0318; EC 6.2.1.26): DSAG12_RS00220 (WP_147661197.1, 836 aa), DSAG12_RS01000 (WP_147661347.1, 575 aa), DSAG12_RS02180 (WP_147661577.1, 549 aa), DSAG12_RS05160 (WP_147662136.1, 604 aa), DSAG12_RS06065 (WP_147662312.1, 503 aa), DSAG12_RS06440 (WP_147662386.1, 597 aa), DSAG12_RS16145 (WP_147664325.1, 583 aa), DSAG12_RS18665 (WP_147664813.1, 565 aa), DSAG12_RS18690 (WP_147664818.1, 585 aa), DSAG12_RS19235 (WP_147664975.1, 571 aa)
  2-succinylbenzoate + ATP + CoA = 2-succinylbenzoyl-CoA + AMP + diphosphate
- FadM, 1,4-dihydroxy-2-naphthoyl-CoA hydrolase (COG0824; EC 3.1.2.28): DSAG12_RS05065 (WP_244626304.1, 153 aa)
  1,4-dihydroxy-2-naphthoyl-CoA + H2O = 1,4-dihydroxy-2-naphthoate + CoA + H(+)
Not found in this genome: MenF (COG1169), MenD (COG1165), MenC (COG1441), MenB (COG0447), MenA (COG1575), MqnA (COG1427), Add (COG1816), MtnN (COG0775), MqnD (COG2107)
